Organism: Secundilactobacillus pentosiphilus. Proteins placed by automatic annotation (unreviewed entries).

Member: N-acetylmuramic acid 6-phosphate etherase (EC 4.2.1.126). Genes: murQ (IWT140_01190, A0A1Z5IPB0)
  N-acetyl-D-muramate 6-phosphate + H2O = N-acetyl-D-glucosamine 6-phosphate + (R)-lactate [RHEA:26410]

Pathway: N-acetylmuramate degradation (amino-sugar metabolism) in Secundilactobacillus pentosiphilus.
